Purine nucleoside salvage in Geopseudomonas sagittaria

Class: Purine metabolism. Proteins placed by automatic annotation (unreviewed entries).

Member: S-methyl-5'-thioinosine phosphorylase (EC 2.4.2.44). Genes: SAMN05216229_107138 (A0A1I5U3I5)
  S-methyl-5'-thioinosine + phosphate = 5-(methylsulfanyl)-alpha-D-ribose 1-phosphate + hypoxanthine [RHEA:30643]
